Protoporphyrin-IX biosynthesis in Fusarium tjaetaba

Class: Porphyrin-containing compound metabolism. Proteins placed by automatic annotation (unreviewed entries).

Sub-pathway: 5-aminolevulinate from glycine
Step 1 of 1: 5-aminolevulinate synthase (EC 2.3.1.37). Genes: FTJAE_8632 (A0A8H5R9G5)
  succinyl-CoA + glycine + H(+) = 5-aminolevulinate + CO2 + CoA [RHEA:12921]

Sub-pathway: coproporphyrinogen-III from 5-aminolevulinate
Step 1 of 4: porphobilinogen synthase (EC 4.2.1.24). Genes: FTJAE_9629 (A0A8H5VMP7)
  2 5-aminolevulinate = porphobilinogen + 2 H2O + H(+) [RHEA:24064]
Step 2 of 4: hydroxymethylbilane synthase (EC 2.5.1.61). Genes: FTJAE_7426 (A0A8H5RG79)
  4 porphobilinogen + H2O = hydroxymethylbilane + 4 NH4(+) [RHEA:13185]
Step 4 of 4: uroporphyrinogen decarboxylase (EC 4.1.1.37). Genes: FTJAE_94 (A0A8H5SID8)
  uroporphyrinogen III + 4 H(+) = coproporphyrinogen III + 4 CO2 [RHEA:19865]
  uroporphyrinogen I + 4 H(+) = coproporphyrinogen I + 4 CO2 [RHEA:31239]

Sub-pathway: protoporphyrin-IX from protoporphyrinogen-IX
Step 1 of 1: protoporphyrinogen oxidase (EC 1.3.3.4). Genes: FTJAE_2150 (A0A8H5W288)
  protoporphyrinogen IX + 3 O2 = protoporphyrin IX + 3 H2O2 [RHEA:25576]

Not placed at a step:
Other members. Genes: FTJAE_6830 (A0A8H5RIM1), FTJAE_170 (A0A8H5W6U0)
